Cell wall organisation > cutin and suberin > cutin polyester biosynthesis > cutin synthase (DCR)
Lotus japonicus, MapMan bin assignment (PLAZA 5.0)

Identifier: 21.9.5.3
Parent bin: Cell wall organisation > cutin and suberin > cutin polyester biosynthesis

Genes assigned to this bin (2):
- Lj5g0016606
- Lj2g0019525
